Organism: Homo sapiens

Predicted complexes listed under this subunit:
[this subunit], TRMT2A, CHMP4B [hu.MAP2]
CDC45, [this subunit], GINS1, GINS4, GINS3, TIPIN, CLSPN, TIMELESS, GINS2 [hu.MAP3]

Subunit: MCM3